A KEGG organism pathway
Organism: Chitinophaga pollutisoli (Prokaryotes > Bacteria > Bacteroidota > Chitinophaga)
Projected from a reference pathway through KEGG orthologs, so not all of it need apply to this organism.
Only part of this genome's gene assignments is listed here.

Interactions and regulation (reference wiring, genes placed by orthology):
  Key: -> activation, -| inhibition, => induced expression, =| repressed expression, --- binding, -+- dissociation, ..> indirect effect, -/- lost interaction, ... state change.
  Lipopolysaccharide is linked to the complex of lptB + WJU16_17655 [lptG] (relation type not given)

Genes:
  lptB (WJU16_14125): lipopolysaccharide export system ATP-binding protein [K06861; EC 7.5.2.5]
  WJU16_17655: LptF/LptG family permease [K11720]
  WJU16_00455: peptidase domain-containing ABC transporter [K20344]

This pathway is ABC transporters - Chitinophaga pollutisoli.
KEGG pathway cpol02010
Class: Environmental Information Processing > Membrane transport
